AGORA2 Prevotella denticola CRIS 18C A: Zeatin biosynthesis
Organism: Prevotella denticola CRIS 18C A
3 reactions and 3 genes.
Reactions are grouped by the subsystem they have in other AGORA2 strains.

reaction | equation | compartment | EC | gene rule | PMID
2IPDPIPT: 2-Isopentenyl-diphosphate:ATP delta2-isopentenyltransferase | ATP + Dimethylallyl diphosphate + H+ <=> Isopentenyladenosine-5-triphosphate + Diphosphate | cytoplasm | - | HMPREF9303_RS12225 or WP_036877495.1 | -
IPDPIPT: 2-Isopentenyl-diphosphate:ADP delta2-isopentenyltransferase | ADP + Dimethylallyl diphosphate + H+ <=> Isopnetenyladenosine-5-diphosphate + Diphosphate | cytoplasm | - | HMPREF9303_RS12225 or WP_036877495.1 | -
THZT: Thiazole tautomerase (TenI) | 2-[(2R,5Z)-2-Carboxy-4-methylthiazol-5(2H)-ylidene]ethyl phosphate <=> 4-Methyl-5-[2-(phosphonooxy)ethyl]-1,3-thiazole-2-carboxylate | cytoplasm | - | 944557.3.2504_3.peg | -